One subsystem of EMBL GEMs Caldicellulosiruptor saccharolyticus DSM 8903, a genome-scale metabolic model of Caldicellulosiruptor saccharolyticus DSM 8903: 7 reactions and 8 genes.
The model file names no subsystems; reactions are grouped by the subsystem or pathway that their identifiers have in BiGG, VMH, KEGG or MetaCyc, so a group may be only a fragment of its pathway.

- Acetate + ATP <=> Acetyl phosphate + ADP in the cytosol. Acetate kinase (EC 2.7.2.15), encoded by WP_011917560.1.
- Acetyl-CoA + Phosphate <=> Acetyl phosphate + CoA in the cytosol. Phosphotransacetylase (EC 2.3.1.8), encoded by WP_011917561.1.
- Ethanol + NAD+ <=> Acetaldehyde + H+ + NADH in the cytosol. Alcohol dehydrogenase (ethanol) (EC 1.1.1.71), encoded by WP_011916000.1.
- Acetaldehyde + CoA + NAD+ <=> Acetyl-CoA + H+ + NADH in the cytosol. Acetaldehyde dehydrogenase (acetylating) (EC 1.2.1.10), encoded by WP_011916193.1 and WP_011917028.1.
- Acetol + H+ + NADPH => (S)-Propane-1,2-diol + NADP+ in the cytosol. Aldose reductase (acetol), no gene assigned.
- ATP [cytosol] + H2O [cytosol] + Sodium [cytosol] => ADP [cytosol] + H+ [cytosol] + Phosphate [cytosol] + Sodium [extracellular space]. Sodium transport out via ABC system (EC 3.6.3.15, 3.6.3.7), encoded by WP_011917999.1 and WP_011918000.1.
- H+ + Oxaloacetate => CO2 + Pyruvate in the cytosol. Oxaloacetate decarboxylase (EC 4.1.1.3), encoded by WP_011917982.1.

Genes: WP_011916193.1, WP_011917028.1, WP_011917560.1, WP_011916000.1, WP_011917999.1, WP_011918000.1, WP_011917982.1, WP_011917561.1

Subsystem: Pyruvate metabolism